3-deoxy-D-manno-octulosonate biosynthesis in Vibrio toranzoniae

Class: Carbohydrate biosynthesis. Proteins placed by automatic annotation (unreviewed entries).

Sub-pathway: 3-deoxy-D-manno-octulosonate from D-ribulose 5-phosphate
Step 2 of 3: 3-deoxy-8-phosphooctulonate synthase (EC 2.5.1.55). Genes: kdsA (APQ14_02475, A0A109DAT2)
  D-arabinose 5-phosphate + phosphoenolpyruvate + H2O = 3-deoxy-alpha-D-manno-2-octulosonate-8-phosphate + phosphate [RHEA:14053]
